2-deoxy-D-ribose 1-phosphate degradation in Trichoderma guizhouense

Class: Carbohydrate degradation. Proteins placed by automatic annotation (unreviewed entries).

Sub-pathway: D-glyceraldehyde 3-phosphate and acetaldehyde from 2-deoxy-alpha-D-ribose 1-phosphate
Step 2 of 2: deoxyribose-phosphate aldolase (EC 4.1.2.4). Genes: A0O28_0055890 (A0A1T3C602), A0O28_0073870 (A0A1T3CVT5)
  2-deoxy-D-ribose 5-phosphate = D-glyceraldehyde 3-phosphate + acetaldehyde [RHEA:12821]
